One subsystem of EMBL GEMs Wenyingzhuangia fucanilytica CZ1127, a genome-scale metabolic model of Wenyingzhuangia fucanilytica CZ1127: 4 reactions and 1 gene.
The model file names no subsystems; reactions are grouped by the subsystem or pathway that their identifiers have in BiGG, VMH, KEGG or MetaCyc, so a group may be only a fragment of its pathway.

- (R)-3-Hydroxydecanoyl-[acyl-carrier protein] + CoA <=> Acyl carrier protein + (R)-Hydroxydecanoyl-CoA in the cytosol. 3 Hydroxyacyl ACPCoA Transacylase, no gene assigned.
- (R)-3-Hydroxydodecanoyl-[acyl-carrier protein] + CoA <=> Acyl carrier protein + (R)-3-Hydroxydodecanoyl-CoA in the cytosol. 3 Hydroxyacyl ACPCoA Transacylase, no gene assigned.
- 3-Oxododecanoyl-CoA + H+ + NADPH <=> NADP+ + (R)-3-Hydroxydodecanoyl-CoA in the cytosol. R  Hydroxyacyl CoANADP oxidoreductase, encoded by WP_068827314.1.
- 3-Oxodecanoyl-CoA + H+ + NADPH <=> NADP+ + (R)-Hydroxydecanoyl-CoA in the cytosol. 3R  3 Hydroxyacyl CoANADP oxidoreductase (EC 1.1.1.36), encoded by WP_068827314.1.

Subsystem: PHAs Metabolism